A KEGG organism pathway
Organism: Bacillus mobilis (Prokaryotes > Bacteria > Bacilli > Bacillus)
The steps and any description are KEGG's general ones. This genome's genes are matched to them by orthology.

## Genes
* rpoB (MLA2C4_00630): DNA-directed RNA polymerase subunit beta [K03043; EC 2.7.7.6]
* rpoC (MLA2C4_00635): DNA-directed RNA polymerase subunit beta' [K03046; EC 2.7.7.6]
* MLA2C4_00810: DNA-directed RNA polymerase subunit alpha [K03040; EC 2.7.7.6]
* MLA2C4_20225: DNA-directed RNA polymerase subunit omega [K03060; EC 2.7.7.6]
* MLA2C4_27645: DNA-directed RNA polymerase subunit delta [K03048]

This pathway is RNA polymerase - Bacillus mobilis.
KEGG pathway bmob03020
Class: Genetic Information Processing > Transcription
